O-Antigen nucleotide sugar biosynthesis - Gluconobacter frateurii
KEGG pathway gfa00541
Organism: Gluconobacter frateurii (Prokaryotes > Bacteria > Alphaproteobacteria > Gluconobacter)
Genes are placed on KEGG's reference pathway by orthology. The organism may not use every step.
Class: Metabolism > Glycan biosynthesis and metabolism

ADP-LDmanHep biosynthesis, sedoheptulose-7P => ADP-LDmanHep (module M00064, complete in this genome):
Step 1: Sedoheptulose 7-phosphate <=> D-glycero-beta-D-manno-Heptose 7-phosphate (R05645, EC 5.3.1.28). Catalysed by D-sedoheptulose 7-phosphate isomerase: MKW11_06780.
Step 2: D-glycero-beta-D-manno-Heptose 7-phosphate => D-glycero-beta-D-manno-Heptose 1,7-bisphosphate. ATP + D-glycero-beta-D-manno-Heptose 7-phosphate <=> ADP + D-glycero-beta-D-manno-Heptose 1,7-bisphosphate (R05646, EC 2.7.1.167). Catalysed by D-beta-D-heptose 7-phosphate kinase / D-beta-D-heptose 1-phosphate adenosyltransferase: rfaE1 (MKW11_05425).
Step 3: D-glycero-beta-D-manno-Heptose 1,7-bisphosphate => D-glycero-beta-D-manno-Heptose 1-phosphate. D-glycero-beta-D-manno-Heptose 1,7-bisphosphate + H2O <=> D-glycero-beta-D-manno-Heptose 1-phosphate + Orthophosphate (R05647, EC 3.1.3.82). Catalysed by D-glycero-D-manno-heptose 1,7-bisphosphate phosphatase: MKW11_06775.
Step 4: D-glycero-beta-D-manno-Heptose 1-phosphate => ADP-D-glycero-beta-D-manno-heptose. ATP + D-glycero-beta-D-manno-Heptose 1-phosphate <=> Diphosphate + ADP-D-glycero-beta-D-manno-heptose (R05644, EC 2.7.7.70). Catalysed by D-beta-D-heptose 7-phosphate kinase / D-beta-D-heptose 1-phosphate adenosyltransferase: rfaE1.
Step 5: ADP-D-glycero-beta-D-manno-heptose <=> ADP-L-glycero-beta-D-manno-heptose (R05176, EC 5.1.3.20). Catalysed by ADP-L-glycero-D-manno-heptose 6-epimerase: rfaD (MKW11_06115).

dTDP-L-Rha biosynthesis, Glc-1P => dTDP-L-Rha (module M00793, complete in this genome):
Step 1: D-Glucose 1-phosphate => dTDP-glucose. dTTP + D-Glucose 1-phosphate <=> Diphosphate + dTDP-glucose (R02328, EC 2.7.7.24). Catalysed by glucose-1-phosphate thymidylyltransferase: rfbA (MKW11_05585).
Step 2: dTDP-glucose => dTDP-4-oxo-6-deoxy-D-glucose. dTDP-glucose <=> dTDP-4-oxo-6-deoxy-D-glucose + H2O (R06513, EC 4.2.1.46). Catalysed by dTDP-glucose 4,6-dehydratase: rfbB (MKW11_05590).
Step 3: dTDP-4-oxo-6-deoxy-D-glucose <=> dTDP-4-dehydro-beta-L-rhamnose (R06514, EC 5.1.3.13). Catalysed by dTDP-4-dehydrorhamnose 3,5-epimerase: rfbC (MKW11_05580).
Step 4: dTDP-4-dehydro-beta-L-rhamnose => dTDP-L-rhamnose. dTDP-L-rhamnose + NADP+ <=> dTDP-4-dehydro-beta-L-rhamnose + NADPH + H+ (R02777, EC 1.1.1.133). Catalysed by dTDP-4-dehydrorhamnose reductase: rfbD (MKW11_05575).

CMP-KDO biosynthesis, ribulose-5P => CMP-KDO (module M00063, partly present):
Step 1: D-Ribulose 5-phosphate <=> D-Arabinose 5-phosphate. D-Arabinose 5-phosphate <=> D-Ribulose 5-phosphate (R01530, EC 5.3.1.13). Catalysed by arabinose-5-phosphate isomerase: MKW11_09280.
Step 2: D-Arabinose 5-phosphate => 3-Deoxy-D-manno-octulosonate 8-phosphate. 3-Deoxy-D-manno-octulosonate 8-phosphate + Orthophosphate <=> Phosphoenolpyruvate + D-Arabinose 5-phosphate + H2O (R03254, EC 2.5.1.55). Catalysed by 2-dehydro-3-deoxyphosphooctonate aldolase (KDO 8-P synthase): kdsA (MKW11_14365).
Step 3: 3-Deoxy-D-manno-octulosonate 8-phosphate => 3-Deoxy-D-manno-octulosonate. Reaction R03350. No gene is listed for this step.
Step 4: 3-Deoxy-D-manno-octulosonate => CMP-3-deoxy-D-manno-octulosonate. CTP + 3-Deoxy-D-manno-octulosonate <=> Diphosphate + CMP-3-deoxy-D-manno-octulosonate (R03351, EC 2.7.7.38). Catalysed by 3-deoxy-manno-octulosonate cytidylyltransferase (CMP-KDO synthetase): MKW11_00355.

GDP-DDmanHep biosynthesis, sedoheptulose-7P => GDP-DDmanHep (module M01028, partly present):
Step 1: Sedoheptulose 7-phosphate <=> D-glycero-alpha-D-manno-Heptose 7-phosphate (R09769, EC 5.3.1.28). Catalysed by D-sedoheptulose 7-phosphate isomerase: MKW11_06780.
Step 2: D-glycero-alpha-D-manno-Heptose 7-phosphate => D-glycero-alpha-D-manno-Heptose 1,7-bisphosphate. Reaction R09770. No gene is listed for this step.
Step 3: D-glycero-alpha-D-manno-Heptose 1,7-bisphosphate => D-glycero-alpha-D-manno-Heptose 1-phosphate. D-glycero-alpha-D-manno-Heptose 1,7-bisphosphate + H2O <=> D-glycero-alpha-D-manno-Heptose 1-phosphate + Orthophosphate (R09771, EC 3.1.3.83). Catalysed by D-glycero-D-manno-heptose 1,7-bisphosphate phosphatase: MKW11_06775.
Step 4: D-glycero-alpha-D-manno-Heptose 1-phosphate => GDP-D-glycero-alpha-D-manno-heptose. Reaction R09772. No gene is listed for this step.

GDP-D-Rha biosynthesis, GDP-Man => GDP-D-Rha (module M01018, partly present):
Step 1: GDP-mannose => GDP-4-dehydro-6-deoxy-D-mannose. Reaction R00888. No gene is listed for this step.
Step 2: GDP-4-dehydro-6-deoxy-D-mannose => GDP-6-deoxy-D-mannose. GDP-6-deoxy-D-mannose + NAD+ <=> GDP-4-dehydro-6-deoxy-D-mannose + NADH + H+ (R03397, EC 1.1.1.281). Catalysed by GDP-4-dehydro-6-deoxy-D-mannose reductase: MKW11_06770. Alternatively: GDP-6-deoxy-D-mannose + NADP+ <=> GDP-4-dehydro-6-deoxy-D-mannose + NADPH + H+ (R03399, EC 1.1.1.281). Catalysed by GDP-4-dehydro-6-deoxy-D-mannose reductase: MKW11_06770.

Further reactions:
* UDP-glucose => UDP-glucuronate. UDP-glucose + H2O + 2 NAD+ <=> UDP-glucuronate + 2 NADH + 2 H+ (R00286, EC 1.1.1.22). Catalysed by UDPglucose 6-dehydrogenase: MKW11_04975.
* D-Mannose 1-phosphate <=> GDP-mannose. GTP + D-Mannose 1-phosphate <=> Diphosphate + GDP-mannose (R00885, EC 2.7.7.13). Catalysed by mannose-1-phosphate guanylyltransferase / mannose-6-phosphate isomerase: MKW11_02415.
* D-Glucose 1-phosphate <=> UDP-glucose. UTP + D-Glucose 1-phosphate <=> Diphosphate + UDP-glucose (R00289, EC 2.7.7.9). Catalysed by UTP--glucose-1-phosphate uridylyltransferase: galU (MKW11_00255).
* N-Acetyl-alpha-D-glucosamine 1-phosphate => UDP-N-acetyl-alpha-D-glucosamine. UTP + N-Acetyl-alpha-D-glucosamine 1-phosphate <=> Diphosphate + UDP-N-acetyl-alpha-D-glucosamine (R00416, EC 2.7.7.23). Catalysed by bifunctional UDP-N-acetylglucosamine pyrophosphorylase / glucosamine-1-phosphate N-acetyltransferase: glmU (MKW11_00030).

Modules complete in this genome:
* ADP-LDmanHep biosynthesis, sedoheptulose-7P => ADP-LDmanHep (M00064)
* dTDP-L-Rha biosynthesis, Glc-1P => dTDP-L-Rha (M00793)
